Cysteine Metabolism in Desulfovibrio africanus str Walvis Bay
Subsystem of EMBL GEMs Desulfovibrio africanus str Walvis Bay, a genome-scale metabolic model of Desulfovibrio africanus str Walvis Bay. It holds 8 reactions and 15 genes.
The model file names no subsystems; reactions are grouped by the subsystem or pathway that their identifiers have in BiGG, VMH, KEGG or MetaCyc, so a group may be only a fragment of its pathway.

reaction | equation | compartment | EC | gene rule | PMID
Sulfate adenyltransferase | ATP + GTP + H2O + Sulfate => Adenosine 5'-phosphosulfate + GDP + Phosphate + Diphosphate | cytosol | 2.7.7.4 | WP_014258449.1 | -
Adenylyl-sulfate kinase | Adenosine 5'-phosphosulfate + ATP => ADP + H+ + 3'-Phosphoadenylyl sulfate | cytosol | 2.7.1.25 | WP_014259293.1 or WP_014261660.1 | -
Phosphoadenylyl-sulfate reductase (thioredoxin) | 3'-Phosphoadenylyl sulfate + Reduced thioredoxin => 2 H+ + Adenosine 3',5'-bisphosphate + Sulfite + Oxidized thioredoxin | cytosol | 1.8.4.8 | WP_005983504.1 or WP_014258523.1 or WP_014260550.1 or WP_014260814.1 or WP_014260921.1 | -
3',5'-bisphosphate nucleotidase | H2O + Adenosine 3',5'-bisphosphate => AMP + Phosphate | cytosol | 3.1.3.7 | WP_014259814.1 or WP_014260416.1 | -
Serine O-acetyltransferase | Acetyl-CoA + L-Serine <=> O-Acetyl-L-serine + Coenzyme A | cytosol | 2.3.1.30 | WP_014259410.1 | -
Cysteine synthase | O-Acetyl-L-serine + Hydrogen sulfide => Acetate + L-Cysteine + H+ | cytosol | 2.5.1.65 | WP_014259411.1 or WP_014260301.1 | -
Cysteine transaminase | 2-Oxoglutarate + L-Cysteine <=> L-Glutamate + Mercaptopyruvate | cytosol | 2.6.1.3 | WP_005983660.1 | -
O-acetyl-L-serine sulfhydrylase | O-Acetyl-L-serine + Thiosulfate => Acetate + S-Sulfo-L-cysteine | cytosol | 2.5.1.47 | WP_014259926.1 | -